Pathway: Toll and Imd signaling pathway - Pediculus humanus corporis (human body louse)
KEGG pathway phu04624
Organism: Pediculus humanus corporis (human body louse) (Eukaryotes > Animals > Insects > other Insecta)
Projected from a reference pathway through KEGG orthologs, so not all of it need apply to this organism.
Class: Organismal Systems > Immune system

Insects, such as Drosophila, have evolved complex mechanisms to combat microbial infection. TOLL and IMD pathways are responsible for the immune response that functions through the production of antimicrobial peptides (AMPs). The TOLL pathway mainly detects fungi, Gram-positive bacteria and virulence factors (proteases et al.). Activation of the TOLL pathway results in degradation of Cactus and localization of Dorsal and Dif to the nucleus. On the other hand, the IMD pathway responses to Gram-negative bacteria and leads to the activation of Relish. Dorsal, Dif and Relish induce the transcriptional up-regulation of AMPs in the nucleus.

Interactions and regulation (reference wiring, genes placed by orthology):
- Phum_PHUM596260 [SPZ]/Phum_PHUM601860 [SPZ] activates Phum_PHUM529420 [TL] group (Phum_PHUM529420 [TL], Phum_PHUM108410 [TL], Phum_PHUM107160 [TL], Phum_PHUM480550 [TL]).
- Phum_PHUM529420 [TL] group activates Phum_PHUM536290 [MYD88].
- Phum_PHUM194370 [IRAK4] binds Phum_PHUM536290 [MYD88] and Phum_PHUM518290 [IRAK1].
- Phum_PHUM518290 [IRAK1] activates Phum_PHUM345810 [NFKBIA] by phosphorylation.
- Phum_PHUM345810 [NFKBIA] binds Phum_PHUM534140 [REL].
- Phum_PHUM317850 [FBXW1_11] activates Phum_PHUM345810 [NFKBIA] by ubiquitination.
- Phum_PHUM534140 [REL] activates Phum_PHUM595870 [DEF]/Phum_PHUM365700 [DEF].
- Phum_PHUM454140 [DUOX] activates Hydrogen peroxide.
- Phum_PHUM372730 [MAP2K3] activates Phum_PHUM390460 [P38] by phosphorylation.
- Phum_PHUM390460 [P38] activates Phum_PHUM600910 [ATF2] by phosphorylation.
- Phum_PHUM281670 [UBE2V] binds Phum_PHUM593530 [UBE2N].
- Phum_PHUM080100 [BIRC2_3] binds Phum_PHUM593530 [UBE2N].
- Phum_PHUM080100 [BIRC2_3] binds Phum_PHUM574530 [CASP8] (ubiquitination).
- Phum_PHUM125410 [MAP3K7] activates Phum_PHUM492330 [MAP2K7] by phosphorylation.
- Phum_PHUM125410 [MAP3K7] binds Phum_PHUM268290 [MAP3K7IP2].
- Phum_PHUM492330 [MAP2K7] activates Phum_PHUM128040 [JNK] by phosphorylation.

Genes:
- Phum_PHUM596260: hypothetical protein [K20694]
- Phum_PHUM601860: hypothetical protein [K20694]
- Phum_PHUM529420: protein toll precursor, putative [K18809]
- Phum_PHUM108410: toll, putative [K18809]
- Phum_PHUM107160: toll, putative [K18809]
- Phum_PHUM480550: toll, putative [K18809]
- Phum_PHUM536290: Myeloid differentiation primary response protein MyD88, putative [K04729]
- Phum_PHUM194370: serine-threonine protein kinase, plant-type, putative [K04733; EC 2.7.11.1]
- Phum_PHUM518290: hypothetical protein [K04730; EC 2.7.11.1]
- Phum_PHUM345810: NF-kappa-B inhibitor alpha, putative [K04734]
- Phum_PHUM534140: embryonic polarity dorsal, putative [K09254]
- Phum_PHUM317850: F-box/WD-repeat protein 1A, putative [K03362]
- Phum_PHUM595870: Defensin-2 precursor, putative [K20668]
- Phum_PHUM365700: Defensin precursor, putative [K20668]
- Phum_PHUM080100: Baculoviral IAP repeat-containing protein, putative [K16060]
- Phum_PHUM281670: ubiquitin-conjugating enzyme E2 variant, putative [K10704]
- Phum_PHUM593530: ubiquitin-conjugating enzyme E2-17 kDa, putative [K10580; EC 2.3.2.23]
- Phum_PHUM574530: caspase-8, putative [K04398; EC 3.4.22.61]
- Phum_PHUM125410: RAC protein kinase DRAC-PK85, putative [K04427; EC 2.7.11.25]
- Phum_PHUM268290: hypothetical protein [K04404]
- Phum_PHUM372730: cAMP-dependent protein kinase catalytic subunit, putative [K04432; EC 2.7.12.2]
- Phum_PHUM390460: mitogen-activated protein kinase ERK-A, putative [K04441; EC 2.7.11.24]
- Phum_PHUM600910: hypothetical protein [K04450]
- Phum_PHUM454140: dual oxidase 1 precursor, putative [K13411; EC 1.6.3.1, 1.11.1.-]
- Phum_PHUM492330: dual specificity mitogen-activated protein kinase kinase, putative [K04431; EC 2.7.12.2]
- Phum_PHUM128040: mitogen-activated protein kinase ERK-A, putative [K04440; EC 2.7.11.24]
- Phum_PHUM379500: transcription factor AP-1, putative [K04448]
- Phum_PHUM237480: hypothetical protein [K09031]
- Phum_PHUM605130: mitogen-activated protein kinase ERK-A, putative [K07209; EC 2.7.11.10]
- Phum_PHUM596790: ankyrin-1, putative [K09255]
- Phum_PHUM037430: FAS-associated factor, putative [K20703]
